Organism: Dioscorea dumetorum
Source: MapMan bin assignment (PLAZA 5.0)

Genes assigned to this bin (2):
- DDU043G0023
- DDU524G0408

MapMan bin: Coenzyme metabolism > coenzyme A biosynthesis > dephospho-coenzyme A kinase
Identifier: 7.4.6
Parent bin: Coenzyme metabolism > coenzyme A biosynthesis
